A KEGG organism pathway
Organism: Companilactobacillus heilongjiangensis (Prokaryotes > Bacteria > Bacilli > Companilactobacillus)
Projected from a reference pathway through KEGG orthologs, so not all of it need apply to this organism.

[Interactions and regulation (reference wiring, genes placed by orthology)]
Orthophosphate is linked to the complex of JP39_02245 [pstB]/JP39_08050 [pstB] + JP39_02250 [pstA]/JP39_08055 [pstA] + JP39_02255 [pstC]/JP39_08060 [pstC] + JP39_02260 [pstS]/JP39_08065 [pstS] (relation type not given).
Orthophosphoric monoester is linked to the complex of JP39_02200 [phnC] + JP39_02205 [phnE]/JP39_02210 [phnE] + JP39_02195 [phnD] (relation type not given).
Alkanesulfonate is linked to the complex of JP39_10325 [ssuB] + JP39_10320 [ssuC] + JP39_10355 [ssuA] (relation type not given).
L-Aspartate/L-Glutamate/L-Glutamine is linked to the complex of JP39_11390 [peb1A] + JP39_11380 [peb1B]/JP39_11385 [peb1B] + JP39_11395 [peb1C] (relation type not given).
Fe3+ is linked to the complex of JP39_06155 [afuC] + JP39_06150 [afuB] + JP39_06160 [afuA] (relation type not given).
L-Cystine is linked to the complex of JP39_08625 [tcyC] + JP39_08620 [tcyB] + JP39_08615 [tcyA] (relation type not given).
Bacitracin is linked to the complex of JP39_08285 [bceA] + JP39_08280 [bceB] (relation type not given).
Maltose/Maltodextrin is linked to JP39_03660 [msmX]/JP39_06345 [msmX] (relation type not given).
Betaine/Choline/L-Proline is linked to the complex of JP39_01290 [proV] + JP39_01295 [proW] + JP39_01300 [proX] (relation type not given).
Betaine/Choline/L-Proline is linked to the complex of JP39_03950 [opuA]/JP39_05635 [opuA] + JP39_05620 [opuBD]/JP39_05630 [opuBD] + JP39_03955 [opuC]/JP39_05625 [opuC] (relation type not given).
Galactose oligosaccharide/Cyclomaltodextrin/Maltodextrin is linked to JP39_03660 [msmX]/JP39_06345 [msmX] (relation type not given).
Melibiose/Raffinose/Isomaltotriose is linked to JP39_03660 [msmX]/JP39_06345 [msmX] (relation type not given).
Mannitol/D-Sorbitol is linked to JP39_03660 [msmX]/JP39_06345 [msmX] (relation type not given).
D-Methionine is linked to the complex of JP39_03430 [metN] + JP39_03435 [metI] + JP39_03425 [metQ]/JP39_03440 [metQ]/JP39_06940 [metQ] (relation type not given).
Sucrose/Maltose/alpha,alpha-Trehalose is linked to JP39_03660 [msmX]/JP39_06345 [msmX] (relation type not given).
Aldotetraouronic acid is linked to the complex of JP39_03680 [lplC] + JP39_03675 [lplB] + JP39_03685 [lplA] (relation type not given).
Oligopeptide is linked to the complex of JP39_11560 [oppF] + JP39_11555 [oppD] + JP39_11550 [oppC] + JP39_11545 [oppB] + JP39_11540 [oppA] (relation type not given).
Cellobiose is linked to JP39_03660 [msmX]/JP39_06345 [msmX] (relation type not given).
alpha-1,5-L-Arabinobiose/alpha-1,5-L-Arabinotriose/alpha-1,5-L-Arabinotetraose is linked to JP39_03660 [msmX]/JP39_06345 [msmX] (relation type not given).
Chitobiose is linked to JP39_03660 [msmX]/JP39_06345 [msmX] (relation type not given).
Manganese is linked to the complex of JP39_10675 [mntA] + JP39_10670 [mntB] + JP39_10665 [mntC] (relation type not given).
D-Glucose/D-Mannose is linked to JP39_03660 [msmX]/JP39_06345 [msmX] (relation type not given).
Biotin is linked to the complex of JP39_02025 [ecfT]/JP39_03815 [ecfT] + cbiO + JP39_02020 [ecfA2] (relation type not given).
sn-Glycerol 3-phosphate is linked to the complex of JP39_05475 [ugpC]/JP39_09960 [ugpC] + JP39_05470 [ugpE]/JP39_09950 [ugpE] + JP39_05465 [ugpA]/JP39_09955 [ugpA] + JP39_05460 [ugpB]/JP39_09945 [ugpB] (relation type not given).

[Genes]
JP39_10355: nitrate ABC transporter substrate-binding protein [K15553]
JP39_10320: ABC transporter permease [K15554]
JP39_10325: sulfonate ABC transporter ATP-binding protein [K15555; EC 7.6.2.14]
JP39_06160: hypothetical protein [K02012]
JP39_06150: iron ABC transporter permease [K02011]
JP39_06155: hypothetical protein [K02010; EC 7.2.2.7]
JP39_01300: glycine/betaine ABC transporter [K02002]
JP39_01295: glycine/betaine ABC transporter [K02001]
JP39_01290: glycine/betaine ABC transporter ATP-binding protein [K02000; EC 7.6.2.9]
JP39_03955: glycine/betaine ABC transporter permease [K05845]
JP39_05625: glycine/betaine ABC transporter substrate-binding protein [K05845]
JP39_05620: amino acid ABC transporter permease [K05846]
JP39_05630: choline ABC transporter permease [K05846]
JP39_03950: hypothetical protein [K05847; EC 7.6.2.9]
JP39_05635: glycine/betaine ABC transporter ATP-binding protein [K05847; EC 7.6.2.9]
JP39_03660: sugar ABC transporter ATP-binding protein [K10112; EC 7.5.2.-]
JP39_06345: sugar ABC transporter ATP-binding protein [K10112; EC 7.5.2.-]
JP39_03685: sugar ABC transporter substrate-binding protein [K17318]
JP39_03675: sugar ABC transporter permease [K17319]
JP39_03680: sugar ABC transporter permease [K17320]
JP39_09005: ribose pyranase [K06726; EC 5.4.99.62]
JP39_05460: glycerol-3-phosphate ABC transporter substrate-binding protein [K05813]
JP39_09945: glycerol-3-phosphate ABC transporter substrate-binding protein [K05813]
JP39_05465: ABC transporter permease [K05814]
JP39_09955: glycerol-3-phosphate ABC transporter permease [K05814]
JP39_05470: ABC transporter permease [K05815]
JP39_09950: glycerol-3-phosphate ABC transporter permease [K05815]
JP39_05475: sugar ABC transporter ATPase [K05816; EC 7.6.2.10]
JP39_09960: glycerol-3-phosphate ABC transporter ATP-binding protein [K05816; EC 7.6.2.10]
JP39_02260: phosphate ABC transporter substrate-binding protein [K02040]
JP39_08065: phosphate ABC transporter substrate-binding protein [K02040]
JP39_02255: phosphate ABC transporter permease [K02037]
JP39_08060: phosphate ABC transporter permease [K02037]
JP39_02250: phosphate ABC transporter permease [K02038]
JP39_08055: phosphate ABC transporter permease [K02038]
JP39_02245: phosphate ABC transporter ATP-binding protein [K02036; EC 7.3.2.1]
JP39_08050: phosphate ABC transporter ATP-binding protein [K02036; EC 7.3.2.1]
JP39_02195: phosphonate ABC transporter substrate-binding protein [K02044]
JP39_02205: phosphonate ABC transporter permease [K02042]
JP39_02210: ABC transporter permease [K02042]
JP39_02200: phosphonate ABC transporter ATP-binding protein [K02041; EC 7.3.2.2]
JP39_11390: glutamine ABC transporter substrate-binding protein [K10039]
JP39_11380: glutamine ABC transporter permease [K10040]
JP39_11385: glutamine ABC transporter permease [K10040]
JP39_11395: amino acid ABC transporter ATP-binding protein [K10041; EC 7.4.2.1]
JP39_08615: amino acid ABC transporter substrate-binding protein [K02424]
JP39_08620: cysteine ABC transporter permease [K10009]
JP39_08625: arginine ABC transporter ATP-binding protein [K10010; EC 7.4.2.1]
JP39_03425: metal ABC transporter substrate-binding protein [K02073]
JP39_03440: metal ABC transporter substrate-binding protein [K02073]
JP39_06940: metal ABC transporter substrate-binding protein [K02073]
JP39_03435: methionine ABC transporter permease [K02072]
JP39_03430: methionine ABC transporter ATP-binding protein [K02071]
JP39_11540: peptide ABC transporter substrate-binding protein [K15580]
JP39_11545: peptide ABC transporter permease [K15581]
JP39_11550: peptide ABC transporter permease [K15582]
JP39_11555: peptide ABC transporter ATP-binding protein [K15583]
JP39_11560: peptide ABC transporter substrate-binding protein [K10823]
JP39_10665: manganese ABC transporter substrate-binding protein [K19975]
JP39_10670: hypothetical protein [K19976]
JP39_10675: manganese ABC transporter ATP-binding protein [K19973; EC 7.2.2.5]
JP39_02025: cobalt ABC transporter ATP-binding protein [K16785]
JP39_03815: hypothetical protein [K16785]
cbiO (JP39_02015): cobalt transporter ATP-binding subunit [K16786; EC 7.-.-.-]
JP39_02020: cobalt ABC transporter [K16787; EC 7.-.-.-]
JP39_00275: multidrug ABC transporter permease [K11051]
JP39_00270: hypothetical protein [K11050]
JP39_08280: hypothetical protein [K11632]
JP39_08285: multidrug ABC transporter ATP-binding protein [K11631]
JP39_04065: multidrug ABC transporter ATP-binding protein [K18889]
JP39_04070: multidrug ABC transporter ATP-binding protein [K18890]
JP39_02095: multidrug ABC transporter permease [K18104; EC 7.6.2.2]
JP39_04385: multidrug ABC transporter ATP-binding protein [K18887]
JP39_04390: multidrug ABC transporter ATP-binding protein [K18888]
JP39_11975: cysteine ABC transporter ATP-binding protein [K16012]
JP39_11980: cysteine ABC transporter ATP-binding protein [K16013]
JP39_01680: multidrug transporter [K19350]

This pathway is ABC transporters - Companilactobacillus heilongjiangensis.
KEGG pathway lhi02010
Class: Environmental Information Processing > Membrane transport
